Organism: Mesorhizobium muleiense. Proteins placed by automatic annotation (unreviewed entries).

Member: L-rhamnose mutarotase (EC 5.1.3.32). Genes: rhaM (SAMN05428953_13131, A0A1G9IQ04)
  alpha-L-rhamnose = beta-L-rhamnose [RHEA:25584]

Pathway: L-rhamnose metabolism (carbohydrate metabolism) in Mesorhizobium muleiense.
